One subsystem of EMBL GEMs Lysobacter arseniciresistens ZS79, a genome-scale metabolic model of Lysobacter arseniciresistens ZS79: 3 reactions and 2 genes.
The model file names no subsystems; reactions are grouped by the subsystem or pathway that their identifiers have in BiGG, VMH, KEGG or MetaCyc, so a group may be only a fragment of its pathway.

1. Acetoin dehydrogenase, EC 1.1.1.303
   NAD+ + R Acetoin → H+ + NADH + Diacetyl  (cytosol)
   Genes: WP_036209193.1

2. Acetoin dehydrogenase
   NADP+ + R Acetoin → H+ + NADPH + Diacetyl  (cytosol)
   Genes: WP_036209193.1

3. HCO3 equilibration reaction, EC 4.2.1.1
   CO2 + H2O ⇌ H+ + Bicarbonate  (cytosol)
   Genes: WP_036208182.1 (can also be spontaneous)

Subsystem: Butanoate metabolism